# Carbohydrate metabolism > starch metabolism > degradation > hydrolysis and phosphorolysis > starch-debranching activities > pullulanase (PU1)

Organism: Gossypium hirsutum
Source: MapMan bin assignment (PLAZA 5.0)

Genes assigned to this bin (2):
- Gohir.A05G289000
- Gohir.D05G290200

Identifier: 3.2.3.3.2.2
Parent bin: Carbohydrate metabolism > starch metabolism > degradation > hydrolysis and phosphorolysis > starch-debranching activities
